One subsystem of Roseitalea-porphyridii (paromita98/RECONSTRUCTION-OF-GENOME-SCALE-METABOLIC-MODEL), a genome-scale metabolic model of Roseitalea porphyridii: 3 reactions and 1 gene.

1. UDP-N-acetyl-D-glucosamine 2-epimerase, EC 5.1.3.14
   H2O + UDP-N-acetylglucosamine → UDP + N-Acetyl-D-mannosamine  (cytosol)
   Genes: NZ_CP036532_1_1910321_1911439

2. UDP-N-acetyl-D-glucosamine 2-epimerase, EC 5.1.3.14
   UDP-N-acetylglucosamine ⇌ UDP-N-acetyl-D-mannosamine  (cytosol)
   Genes: NZ_CP036532_1_1910321_1911439

3. N-acetyl-D-mannosamine N-acetylmannosaminohydrolase, EC 5.1.3.14
   H2O + UDP-N-acetyl-D-mannosamine → UDP + N-Acetyl-D-mannosamine  (cytosol)
   Genes: NZ_CP036532_1_1910321_1911439

Subsystem: Salmonella enterica serotype O:54 O antigen biosynthesis